Path2Models BMID000000140898: Atrazine degradation
Organism: Anabaena variabilis (strain ATCC 29413 / PCC 7937)
4 reactions and 7 genes.
The model assigns no subsystems; reactions are grouped by the KEGG pathway of their KEGG reaction, so a group may be only a fragment of its pathway. Arrows are two-way because the pipeline did not curate directions.

1. Urea amidohydrolase, EC 3.5.1.5
   2 H(+) + urea + H2O ⇌ CO(2) + 2 NH4(+)  (intracellular)
   Genes: Ava_3618 or Ava_3620 or Ava_3621 or MetaCyc_GCY3_3664_MONOMER or MetaCyc_GCY3_3666_MONOMER or MetaCyc_GCY3_3667_MONOMER
   KEGG R00131

2. R06970, EC 3.5.4.-
   H(+) + H2O + Cyromazine ⇌ NH4(+) + N-cyclopropylammeline  (intracellular)
   Genes: Ava_2142
   KEGG R06970

3. R06971, EC 3.5.4.-
   H(+) + H2O + N-cyclopropylammeline ⇌ NH4(+) + N-cyclopropylammelide  (intracellular)
   Genes: Ava_2142
   KEGG R06971

4. R06972, EC 3.5.4.-
   H(+) + H2O + N-cyclopropylammelide ⇌ cyanuric acid + cyclopropylamine  (intracellular)
   Genes: Ava_2142
   KEGG R06972